# ABC transporters - Providencia lanzhouensis
KEGG pathway plaz02010
Organism: Providencia lanzhouensis (Prokaryotes > Bacteria > Enterobacteria > Providencia)
The steps and any description are KEGG's general ones. This genome's genes are matched to them by orthology.
Class: Environmental Information Processing > Membrane transport

[Interactions and regulation (reference wiring, genes placed by orthology)]
Sulfate/Thiosulfate is linked to the complex of cysA + cysW + cysT + ACIH2S_12630 [cysP] (relation type not given).
Orthophosphate is linked to the complex of pstB + pstA + pstC + pstS (relation type not given).
L-Arginine is linked to the complex of artP + artQ + artM + artJ (relation type not given).
L-Glutamate/L-Aspartate is linked to the complex of ACIH2S_05055 [gltL] + ACIH2S_05065 [gltJ] + gltK + ACIH2S_05070 [gltI] (relation type not given).
Spermidine/Putrescine is linked to the complex of potA + potB + potC + potD (relation type not given).
Thiamine is linked to the complex of thiQ + thiP + thiB (relation type not given).
Fe3+ is linked to the complex of fbpC/ACIH2S_14455 [afuC]/ACIH2S_17220 [afuC] + ACIH2S_12845 [afuB]/ACIH2S_14460 [afuB]/ACIH2S_17210 [afuB] + ACIH2S_12840 [afuA]/ACIH2S_14465 [afuA]/ACIH2S_17215 [afuA] (relation type not given).
Molybdate is linked to the complex of modF + modC + modB + modA (relation type not given).
Lipoprotein is linked to the complex of lolD + lolE/lolC (relation type not given).
2-Aminoethylphosphonate is linked to the complex of phnV + phnT + phnS + phnU (relation type not given).
Lipopolysaccharide is linked to the complex of lptB + lptG + lptF (relation type not given).
Heme is linked to the complex of ccmA + ccmB + ACIH2S_14375 [ccmC] (relation type not given).
L-Valine/L-Leucine/L-Isoleucine is linked to the complex of livF + livG + ACIH2S_16495 [livM] + livH + ACIH2S_16505 [livK] (relation type not given).
D-Methionine is linked to the complex of metN/ACIH2S_12495 [metN] + metI/ACIH2S_12500 [metI] + ACIH2S_12480 [metQ]/ACIH2S_15285 [metQ] (relation type not given).
Sucrose/Maltose/alpha,alpha-Trehalose is linked to ACIH2S_01565 [aglK] (relation type not given).
Oligopeptide is linked to the complex of oppF + ACIH2S_09975 [oppD] + oppC + oppB + oppA/ACIH2S_08415 [oppA]/ACIH2S_09995 [oppA] (relation type not given).
Dipeptide/Heme/5-Aminolevulinate is linked to the complex of dppF + dppD + dppC + dppB + dppA (relation type not given).
Phospholipid is linked to the complex of mlaF + mlaE + mlaC + mlaD + mlaB (relation type not given).
Vitamin B12 is linked to the complex of ACIH2S_08080 [btuD] + btuC + btuF (relation type not given).
Zinc cation is linked to the complex of znuC + znuB + znuA (relation type not given).
Fe2+/Manganese is linked to the complex of ACIH2S_07985 [sitB] + ACIH2S_07975 [sitD] + ACIH2S_07980 [sitC] + ACIH2S_07990 [sitA] (relation type not given).
AI-2/D-Ribose/D-Xylose is linked to the complex of rbsA/ACIH2S_04320 [rbsA] + rbsC/ACIH2S_04315 [rbsC] + rbsB/ACIH2S_04325 [rbsB] (relation type not given).
Biotin is linked to the complex of ACIH2S_10635 [ecfT] + ACIH2S_10640 [ecfA1] + ACIH2S_10645 [ecfA2] (relation type not given).
sn-Glycerol 3-phosphate is linked to the complex of ACIH2S_16910 [ugpC] + ugpE + ugpA + ugpB (relation type not given).

[Genes]
ACIH2S_12630: sulfate ABC transporter substrate-binding protein [K02048]
ACIH2S_18970: sulfate ABC transporter substrate-binding protein [K23163]
cysT (ACIH2S_12625): (GenBank) sulfate/thiosulfate ABC transporter permease CysT [K02046]
cysW (ACIH2S_12620): (GenBank) sulfate/thiosulfate ABC transporter permease CysW [K02047]
cysA (ACIH2S_12615): (GenBank) sulfate/thiosulfate ABC transporter ATP-binding protein CysA [K02045; EC 7.3.2.3]
modA (ACIH2S_05475): (GenBank) molybdate ABC transporter substrate-binding protein [K02020]
modB (ACIH2S_05480): (GenBank) molybdate ABC transporter permease subunit [K02018]
modC (ACIH2S_05485): (GenBank) molybdenum ABC transporter ATP-binding protein ModC [K02017; EC 7.3.2.5]
modF (ACIH2S_05455): (GenBank) molybdate ABC transporter ATP-binding protein ModF [K05776]
ACIH2S_12840: ABC transporter substrate-binding protein [K02012]
ACIH2S_14465: Fe(3+) ABC transporter substrate-binding protein [K02012]
ACIH2S_17215: ABC transporter substrate-binding protein [K02012]
ACIH2S_12845: ABC transporter permease [K02011]
ACIH2S_14460: ABC transporter permease [K02011]
ACIH2S_17210: ABC transporter permease [K02011]
fbpC (ACIH2S_12850): (GenBank) ferric ABC transporter ATP-binding protein [K02010; EC 7.2.2.7]
ACIH2S_14455: ABC transporter ATP-binding protein [K02010; EC 7.2.2.7]
ACIH2S_17220: ABC transporter ATP-binding protein [K02010; EC 7.2.2.7]
thiB (ACIH2S_15605): (GenBank) thiamine ABC transporter substrate binding subunit [K02064]
thiP (ACIH2S_15610): (GenBank) thiamine/thiamine pyrophosphate ABC transporter permease ThiP [K02063]
thiQ (ACIH2S_15615): (GenBank) thiamine ABC transporter ATP-binding protein ThiQ [K02062; EC 7.6.2.15]
potD (ACIH2S_17035): (GenBank) spermidine/putrescine ABC transporter substrate-binding protein PotD [K11069]
potC (ACIH2S_17040): (GenBank) spermidine/putrescine ABC transporter permease PotC [K11070]
potB (ACIH2S_17045): (GenBank) spermidine/putrescine ABC transporter permease PotB [K11071]
potA (ACIH2S_17050): (GenBank) spermidine/putrescine ABC transporter ATP-binding protein PotA [K11072; EC 7.6.2.11]
phnS (ACIH2S_17620): (GenBank) 2-aminoethylphosphonate ABC transporter substrate-binding protein [K11081]
phnV (ACIH2S_17635): (GenBank) 2-aminoethylphosphonate ABC transport system, membrane component PhnV [K11082]
phnU (ACIH2S_17630): (GenBank) 2-aminoethylphosphonate ABC transporter permease subunit [K11083]
phnT (ACIH2S_17625): (GenBank) 2-aminoethylphosphonate ABC transport system ATP-binding subunit PhnT [K11084]
ACIH2S_01565: ABC transporter ATP-binding protein [K10235]
mlaC (ACIH2S_16195): (GenBank) phospholipid-binding protein MlaC [K07323]
mlaD (ACIH2S_16200): (GenBank) outer membrane lipid asymmetry maintenance protein MlaD [K02067]
mlaE (ACIH2S_16205): (GenBank) lipid asymmetry maintenance ABC transporter permease subunit MlaE [K02066]
mlaB (ACIH2S_16190): (GenBank) lipid asymmetry maintenance protein MlaB [K07122]
mlaF (ACIH2S_16210): (GenBank) phospholipid ABC transporter ATP-binding protein MlaF [K02065]
rbsB (ACIH2S_00310): (GenBank) ribose ABC transporter substrate-binding protein RbsB [K10439]
ACIH2S_04325: ABC transporter substrate-binding protein [K10439]
rbsC (ACIH2S_00305): (GenBank) ribose ABC transporter permease [K10440]
ACIH2S_04315: ABC transporter permease [K10440]
rbsA (ACIH2S_00300): (GenBank) ribose ABC transporter ATP-binding protein RbsA [K10441; EC 7.5.2.7]
ACIH2S_04320: sugar ABC transporter ATP-binding protein [K10441; EC 7.5.2.7]
rbsD (ACIH2S_00295): (GenBank) D-ribose pyranase [K06726; EC 5.4.99.62]
ugpB (ACIH2S_16925): (GenBank) sn-glycerol-3-phosphate ABC transporter substrate-binding protein UgpB [K05813]
ugpA (ACIH2S_16920): (GenBank) sn-glycerol-3-phosphate ABC transporter permease UgpA [K05814]
ugpE (ACIH2S_16915): (GenBank) sn-glycerol-3-phosphate ABC transporter permease UgpE [K05815]
ACIH2S_16910: sn-glycerol-3-phosphate import ATP-binding protein UgpC [K05816; EC 7.6.2.10]
pstS (ACIH2S_01185): (GenBank) phosphate ABC transporter substrate-binding protein PstS [K02040]
pstC (ACIH2S_01190): (GenBank) phosphate ABC transporter permease PstC [K02037]
pstA (ACIH2S_01195): (GenBank) phosphate ABC transporter permease PstA [K02038]
pstB (ACIH2S_01200): (GenBank) phosphate ABC transporter ATP-binding protein PstB [K02036; EC 7.3.2.1]
artJ (ACIH2S_05940): (GenBank) arginine ABC transporter substrate-binding protein [K09997]
artM (ACIH2S_05930): (GenBank) arginine ABC transporter permease ArtM [K09998]
artQ (ACIH2S_05935): (GenBank) arginine ABC transporter permease ArtQ [K09999]
artP (ACIH2S_05945): (GenBank) arginine ABC transporter ATP-binding protein ArtP [K10000; EC 7.4.2.1]
ACIH2S_05070: amino acid ABC transporter substrate-binding protein [K10001]
gltK (ACIH2S_05060): (GenBank) glutamate/aspartate ABC transporter permease GltK [K10002]
ACIH2S_05065: amino acid ABC transporter permease [K10003]
ACIH2S_05055: amino acid ABC transporter ATP-binding protein [K10004; EC 7.4.2.1]
ACIH2S_16505: branched-chain amino acid ABC transporter substrate-binding protein [K01999]
livH (ACIH2S_16500): (GenBank) high-affinity branched-chain amino acid ABC transporter permease LivH [K01997]
ACIH2S_16495: high-affinity branched-chain amino acid ABC transporter permease LivM [K01998]
livG (ACIH2S_16490): (GenBank) high-affinity branched-chain amino acid ABC transporter ATP-binding protein LivG [K01995]
livF (ACIH2S_16485): (GenBank) high-affinity branched-chain amino acid ABC transporter ATP-binding protein LivF [K01996]
ACIH2S_12480: MetQ/NlpA family ABC transporter substrate-binding protein [K02073]
ACIH2S_15285: MetQ/NlpA family lipoprotein [K02073]
ACIH2S_12500: methionine ABC transporter permease [K02072]
metI (ACIH2S_15280): (GenBank) methionine ABC transporter permease MetI [K02072]
ACIH2S_12495: methionine ABC transporter ATP-binding protein [K02071]
metN (ACIH2S_15275): (GenBank) methionine ABC transporter ATP-binding protein MetN [K02071]
ACIH2S_08415: ABC transporter substrate-binding protein [K15580]
oppA (ACIH2S_09990): (GenBank) oligopeptide ABC transporter substrate-binding protein OppA [K15580]
ACIH2S_09995: ABC transporter substrate-binding protein [K15580]
oppB (ACIH2S_09985): (GenBank) oligopeptide ABC transporter permease OppB [K15581]
oppC (ACIH2S_09980): (GenBank) oligopeptide ABC transporter permease OppC [K15582]
ACIH2S_09975: ABC transporter ATP-binding protein [K15583]
oppF (ACIH2S_09970): (GenBank) murein tripeptide/oligopeptide ABC transporter ATP binding protein OppF [K10823]
dppA (ACIH2S_01475): (GenBank) dipeptide ABC transporter periplasmic-binding protein DppA [K12368]
dppB (ACIH2S_01480): (GenBank) dipeptide ABC transporter permease DppB [K12369]
dppC (ACIH2S_01485): (GenBank) dipeptide ABC transporter permease DppC [K12370]
dppD (ACIH2S_01490): (GenBank) dipeptide ABC transporter ATP-binding protein [K12371]
dppF (ACIH2S_01495): (GenBank) dipeptide ABC transporter ATP-binding subunit DppF [K12372]
sapA (ACIH2S_08360): (GenBank) ABC transporter substrate-binding protein SapA [K19226]
sapB (ACIH2S_08355): (GenBank) putrescine export ABC transporter permease SapB [K19227]
sapC (ACIH2S_08350): (GenBank) putrescine export ABC transporter permease SapC [K19228]
sapD (ACIH2S_08345): (GenBank) putrescine export ABC transporter ATP-binding protein SapD [K19229]
sapF (ACIH2S_08340): (GenBank) putrescine export ABC transporter ATP-binding protein SapF [K19230]
btuF (ACIH2S_14810): (GenBank) vitamin B12 ABC transporter substrate-binding protein BtuF [K06858]
btuC (ACIH2S_08075): (GenBank) vitamin B12 ABC transporter permease BtuC [K06073]
ACIH2S_08080: ATP-binding cassette domain-containing protein [K06074; EC 7.6.2.8]
znuA (ACIH2S_08935): (GenBank) zinc ABC transporter substrate-binding protein ZnuA [K09815]
znuB (ACIH2S_08925): (GenBank) zinc ABC transporter permease subunit ZnuB [K09816]
znuC (ACIH2S_08930): (GenBank) zinc ABC transporter ATP-binding protein ZnuC [K09817; EC 7.2.2.20]
ACIH2S_07990: metal ABC transporter substrate-binding protein [K11604]
ACIH2S_07980: metal ABC transporter permease [K11605]
ACIH2S_07975: metal ABC transporter permease [K11606]
ACIH2S_07985: manganese/iron ABC transporter ATP-binding protein [K11607]
ACIH2S_10635: energy-coupling factor transporter transmembrane component T [K16785]
ACIH2S_10640: energy-coupling factor ABC transporter ATP-binding protein [K16786; EC 7.-.-.-]
ACIH2S_10645: energy-coupling factor ABC transporter ATP-binding protein [K16787; EC 7.-.-.-]
lolE (ACIH2S_11310): (GenBank) lipoprotein-releasing ABC transporter permease subunit LolE [K09808]
lolC (ACIH2S_11320): (GenBank) lipoprotein-releasing ABC transporter permease subunit LolC [K09808]
lolD (ACIH2S_11315): (GenBank) lipoprotein-releasing ABC transporter ATP-binding protein LolD [K09810; EC 7.6.2.-]
ccmD (ACIH2S_14370): (GenBank) heme exporter protein CcmD [K02196]
ACIH2S_14375: heme ABC transporter permease [K02195]
ccmB (ACIH2S_04295): (GenBank) heme exporter protein CcmB [K02194]
ccmA (ACIH2S_04290): (GenBank) cytochrome c biogenesis heme-transporting ATPase CcmA [K02193; EC 7.6.2.5]
lptF (ACIH2S_17560): (GenBank) LPS export ABC transporter permease LptF [K07091]
lptG (ACIH2S_17555): (GenBank) LPS export ABC transporter permease LptG [K11720]
lptB (ACIH2S_16235): (GenBank) LPS export ABC transporter ATP-binding protein [K06861; EC 7.5.2.5]
ftsX (ACIH2S_16525): (GenBank) permease-like cell division protein FtsX [K09811]
ftsE (ACIH2S_16530): (GenBank) cell division ATP-binding protein FtsE [K09812]
msbA (ACIH2S_06465): (GenBank) lipid A ABC transporter ATP-binding protein/permease MsbA [K11085; EC 7.5.2.6]
ACIH2S_04025: SmdA family multidrug ABC transporter permease/ATP-binding protein [K18889]
ACIH2S_04030: SmdB family multidrug efflux ABC transporter permease/ATP-binding protein [K18890]
ACIH2S_04105: type I secretion system permease/ATPase [K12541]
cydC (ACIH2S_06305): (GenBank) heme ABC transporter ATP-binding protein/permease CydC [K16012]
ACIH2S_06310: cysteine/glutathione ABC transporter permease/ATP-binding protein CydD [K16013]
macB (ACIH2S_05970): (GenBank) macrolide ABC transporter ATP-binding protein/permease MacB [K05685; EC 7.6.2.-]
ACIH2S_03450: ABC transporter ATP-binding protein/permease [K02471]
